Clusters of the STRING functional association network
Organism: Barnesiella viscericola DSM 18177

Mixed, incl. Putative beta-lactamase-inhibitor-like, PepSY-like, and AsmA family: AHF11659.1, AHF11660.1, AHF11661.1, AHF11940.1, AHF11941.1, AHF12080.1, AHF12471.1, AHF13861.1, AHF12813.1, AHF13864.1, AHF13865.1
Mixed, incl. AsmA family, and Surface antigen D15-like: AHF11940.1, AHF11941.1, AHF12813.1, AHF13864.1, AHF13865.1
Mixed, incl. AAA domain, group 15, and Schlafen, AlbA_2 domain: AHF13421.1, AHF13422.1, AHF13423.1, AHF13424.1, AHF13425.1, AHF13426.1, AHF13427.1, AHF13428.1, AHF13429.1, AHF14001.1
Mixed, incl. AAA domain, group 15, and Helicase/UvrB, N-terminal: AHF13422.1, AHF13423.1, AHF13424.1, AHF13425.1, AHF13427.1
Mixed, incl. Signal transduction response regulator, receiver domain, and Protein folding: AHF11593.1, groS, groEL, AHF11638.1, AHF11639.1, AHF11677.1, AHF11678.1, AHF11758.1, AHF11759.1, lon, AHF11919.1, AHF11920.1, dnaJ, grpE, AHF13625.1, AHF11972.1, AHF11998.1, AHF12026.1, AHF12046.1, clpB, dnaK, AHF13735.1, AHF12281.1, AHF12380.1, AHF12585.1, AHF12598.1, AHF12599.1, AHF12600.1, AHF13852.1, AHF12820.1, AHF13131.1, AHF13132.1, AHF13988.1, AHF13993.1, AHF13352.1, AHF13396.1, AHF13459.1, clpP, clpX
Signal transduction response regulator, receiver domain, and Chaperone: groS, groEL, AHF11638.1, AHF11639.1, AHF11677.1, AHF11678.1, AHF11758.1, AHF11759.1, lon, AHF11919.1, AHF11920.1, dnaJ, grpE, AHF13625.1, AHF11972.1, AHF11998.1, AHF12026.1, AHF12046.1, clpB, dnaK, AHF12380.1, AHF12585.1, AHF13852.1, AHF12820.1, AHF13131.1, AHF13132.1, AHF13988.1, AHF13993.1, AHF13352.1, AHF13396.1, AHF13459.1, clpP, clpX
Mostly uncharacterized, incl. ABC-type transporter activity, and FMN binding: AHF11865.1, AHF11866.1, AHF11867.1, AHF11868.1, AHF11869.1, AHF11870.1, AHF11871.1, AHF11872.1, AHF11873.1, AHF11874.1, AHF11875.1, AHF11876.1, AHF11877.1, AHF11878.1, AHF13671.1, AHF13672.1, AHF12084.1, AHF12093.1, AHF12156.1, AHF13709.1, AHF12387.1, AHF13763.1, AHF13764.1, AHF12388.1, AHF12389.1, AHF12390.1, AHF12475.1, AHF12476.1, AHF12477.1, AHF12478.1, AHF12479.1, AHF12480.1, AHF12481.1, AHF12482.1, AHF13813.1, AHF12834.1, AHF13021.1, AHF13022.1, AHF13023.1, AHF13040.1, AHF13041.1, AHF13042.1, AHF13105.1, AHF13296.1, AHF13297.1, AHF13956.1, AHF13392.1, AHF13393.1
Mostly uncharacterized, incl. Fido domain, and Domain of unknown function DUF4143: AHF11865.1, AHF13671.1, AHF13672.1, AHF12084.1, AHF12093.1, AHF12156.1, AHF13709.1, AHF12387.1, AHF13763.1, AHF13764.1, AHF12388.1, AHF12389.1, AHF12390.1, AHF12475.1, AHF12476.1, AHF12477.1, AHF12478.1, AHF12479.1, AHF12480.1, AHF12481.1, AHF12482.1, AHF13813.1, AHF12834.1, AHF13021.1, AHF13022.1, AHF13023.1, AHF13040.1, AHF13041.1, AHF13042.1, AHF13105.1, AHF13296.1, AHF13297.1, AHF13956.1, AHF13392.1, AHF13393.1
Mostly uncharacterized, incl. DNA primase activity, and Flavoprotein-like superfamily: AHF11865.1, AHF12093.1, AHF12156.1, AHF13709.1, AHF12387.1, AHF13763.1, AHF13764.1, AHF12388.1, AHF12389.1, AHF12390.1, AHF12475.1, AHF12476.1, AHF12477.1, AHF12478.1, AHF12479.1, AHF12480.1, AHF12481.1, AHF12482.1, AHF12834.1, AHF13021.1, AHF13022.1, AHF13023.1, AHF13040.1, AHF13041.1, AHF13042.1
Signal transduction response regulator, receiver domain, and Positive regulation of RNA metabolic process: AHF11638.1, AHF11639.1, AHF11758.1, AHF11759.1, AHF11919.1, AHF11920.1, AHF13625.1, AHF11972.1, AHF11998.1, AHF12585.1, AHF13852.1, AHF13131.1, AHF13132.1, AHF13988.1, AHF13993.1, AHF13352.1, AHF13396.1
Mixed, incl. DNA primase activity, and Flavoprotein-like superfamily: AHF11865.1, AHF12093.1, AHF12156.1, AHF13709.1, AHF12387.1, AHF12475.1, AHF12476.1, AHF12477.1, AHF12478.1, AHF12479.1, AHF12480.1, AHF12481.1, AHF12482.1, AHF12834.1, AHF13021.1, AHF13022.1, AHF13023.1, AHF13040.1, AHF13041.1, AHF13042.1
Mixed, incl. DNA primase activity, and AsmA family: AHF11865.1, AHF12093.1, AHF12156.1, AHF13709.1, AHF12475.1, AHF12476.1, AHF12477.1, AHF12478.1, AHF12479.1, AHF12480.1
Mixed, incl. AAA domain, and AsmA family: AHF12093.1, AHF12156.1, AHF12475.1, AHF12479.1, AHF12480.1
His Kinase A (phosphoacceptor) domain, and Two-component regulatory system: AHF11638.1, AHF11639.1, AHF11758.1, AHF11759.1, AHF11920.1, AHF13625.1, AHF11972.1, AHF11998.1, AHF13852.1, AHF13131.1, AHF13988.1
Mixed, incl. Ketone catabolic process, and Heme: AHF12387.1, AHF12834.1, AHF13021.1, AHF13022.1, AHF13023.1
Mixed, incl. PepSY-associated TM region, and Amide transmembrane transporter activity: AHF13763.1, AHF13764.1, AHF12388.1, AHF12389.1, AHF12390.1
Mixed, incl. Fido domain, and Domain of unknown function DUF4143: AHF13671.1, AHF13672.1, AHF12084.1, AHF13813.1, AHF13105.1, AHF13296.1, AHF13297.1, AHF13956.1, AHF13392.1, AHF13393.1
Cell surface: AHF11920.1, AHF13625.1, AHF11972.1, AHF11998.1, AHF13852.1
Fido domain, and Domain of unknown function DUF4143: AHF12084.1, AHF13813.1, AHF13105.1, AHF13392.1, AHF13393.1
Mixed, incl. Type 1 protein exporter, and PepSY-associated TM region: AHF11867.1, AHF11868.1, AHF11869.1, AHF11870.1, AHF11871.1, AHF11872.1, AHF11873.1, AHF11874.1, AHF11875.1, AHF11876.1, AHF11877.1, AHF11878.1
Mixed, incl. PepSY-associated TM region, and TonB-dependent receptor-like: AHF11872.1, AHF11873.1, AHF11874.1, AHF11876.1, AHF11877.1
Type 1 protein exporter, and DNA-binding HTH domain, TetR-type, conserved site: AHF11867.1, AHF11868.1, AHF11869.1, AHF11870.1, AHF11871.1
Mixed, incl. DNA modification, and Domain of unknown function DUF4372: AHF11783.1, AHF11885.1, AHF11898.1, AHF11899.1, AHF13604.1, AHF13605.1, AHF13611.1, AHF13612.1, AHF11913.1, AHF12060.1, AHF12061.1, AHF12062.1, AHF13667.1, AHF12075.1, AHF12076.1, AHF12078.1, AHF12079.1, AHF13668.1, AHF13669.1, AHF12266.1, AHF13745.1, AHF12377.1, AHF12378.1, AHF12525.1, AHF12526.1, AHF12527.1, AHF12528.1, AHF12529.1, AHF12530.1, AHF12531.1, AHF12532.1, AHF12533.1, AHF13038.1, AHF13039.1, AHF13294.1, AHF13295.1, AHF13971.1, AHF13332.1, AHF13337.1
Mixed, incl. DNA modification, and Helix-turn-helix XRE-family like proteins: AHF11898.1, AHF13611.1, AHF13612.1, AHF11913.1, AHF12060.1, AHF12061.1, AHF12062.1, AHF13745.1, AHF12377.1, AHF12378.1, AHF12525.1, AHF12526.1, AHF12527.1, AHF12529.1, AHF12530.1, AHF12531.1, AHF12532.1, AHF12533.1, AHF13038.1, AHF13039.1
Mixed, incl. DNA modification, and Helix-turn-helix XRE-family like proteins: AHF11898.1, AHF12060.1, AHF12061.1, AHF12062.1, AHF13745.1, AHF12377.1, AHF12378.1, AHF12525.1, AHF12526.1, AHF12527.1, AHF12529.1, AHF12530.1, AHF12531.1, AHF12532.1, AHF12533.1
Mixed, incl. DNA restriction-modification system, and Domain of unknown function DUF262: AHF12525.1, AHF12529.1, AHF12530.1, AHF12531.1, AHF12532.1, AHF12533.1
HsdM N-terminal domain, and Helix-turn-helix XRE-family like proteins: AHF11898.1, AHF12060.1, AHF12061.1, AHF12062.1, AHF13745.1
Mixed, incl. AAA domain, and Thioredoxin-like fold: AHF13611.1, AHF13612.1, AHF11913.1, AHF13038.1, AHF13039.1
Mostly uncharacterized, incl. Domain of unknown function DUF4372, and AAA domain: AHF11783.1, AHF11885.1, AHF11899.1, AHF13604.1, AHF13605.1, AHF13667.1, AHF12075.1, AHF12076.1, AHF13669.1, AHF12266.1, AHF12528.1, AHF13294.1, AHF13295.1, AHF13971.1, AHF13332.1, AHF13337.1
Mixed, incl. Domain of unknown function DUF4372, and AAA domain: AHF11783.1, AHF11885.1, AHF11899.1, AHF13604.1, AHF13605.1, AHF12076.1, AHF13669.1, AHF12266.1, AHF12528.1, AHF13294.1, AHF13295.1
Mixed, incl. AAA domain, and Double-strand break repair: AHF11783.1, AHF11885.1, AHF12076.1, AHF13669.1, AHF12266.1
Mixed, incl. HNH nuclease, and Domain of unknown function DUF262: AHF13667.1, AHF12075.1, AHF13971.1, AHF13332.1, AHF13337.1
Mixed, incl. Thioredoxin domain, and Flavodoxin-like: AHF13636.1, AHF13637.1, tpx, AHF12382.1, luxS, AHF12384.1, AHF12385.1, AHF13787.1, AHF12488.1, AHF12739.1, AHF13847.1
Mixed, incl. Flavodoxin-like, and Nucleoside catabolic process: AHF12382.1, luxS, AHF12384.1, AHF12385.1, AHF13787.1, AHF12488.1
Mixed, incl. Antioxidant, and Domain of unknown function DUF4377: AHF13636.1, AHF13637.1, tpx, AHF12739.1, AHF13847.1
Mixed, incl. BspA type Leucine rich repeat region, and Glycoside hydrolase family 16: AHF13551.1, AHF13552.1, AHF11781.1, AHF11892.1, AHF13601.1, AHF13645.1, AHF13683.1, AHF13684.1, AHF13702.1, AHF13703.1, AHF12161.1, AHF13704.1, AHF13705.1, AHF12162.1, AHF12204.1, AHF13720.1, AHF12205.1, AHF13721.1, AHF12351.1, AHF13788.1, AHF13789.1, AHF12491.1, AHF13790.1, trmB, AHF12493.1, AHF12534.1, AHF12535.1, AHF13806.1, AHF12697.1, AHF13836.1, AHF13855.1, AHF13856.1, AHF12785.1, AHF12786.1, AHF13857.1, AHF13858.1, AHF13859.1, AHF13901.1, AHF13902.1, AHF12960.1, AHF13903.1, AHF12966.1, AHF13906.1, AHF13920.1, AHF13106.1, AHF13107.1, AHF13108.1, AHF13109.1, AHF13110.1, AHF13111.1, AHF13298.1, AHF13315.1, AHF13964.1
Mixed, incl. BspA type Leucine rich repeat region, and Glycoside hydrolase family 16: AHF13551.1, AHF13552.1, AHF11781.1, AHF11892.1, AHF13601.1, AHF13683.1, AHF13684.1, AHF13702.1, AHF13703.1, AHF12161.1, AHF13704.1, AHF13705.1, AHF12162.1, AHF12204.1, AHF13720.1, AHF12205.1, AHF13721.1, AHF12351.1, AHF13788.1, AHF13789.1, AHF12491.1, AHF13790.1, trmB, AHF12493.1, AHF12534.1, AHF12535.1, AHF13806.1, AHF13855.1, AHF13856.1, AHF12785.1, AHF12786.1, AHF13857.1, AHF13858.1, AHF13859.1, AHF12966.1, AHF13906.1, AHF13920.1, AHF13106.1, AHF13107.1, AHF13108.1, AHF13109.1, AHF13110.1, AHF13111.1, AHF13298.1, AHF13315.1, AHF13964.1
Mixed, incl. BspA type Leucine rich repeat region, and Glycoside hydrolase family 16: AHF13551.1, AHF13552.1, AHF11781.1, AHF11892.1, AHF13601.1, AHF13683.1, AHF13702.1, AHF13703.1, AHF12161.1, AHF13704.1, AHF13705.1, AHF12162.1, AHF13721.1, AHF12351.1, AHF13788.1, AHF13789.1, AHF12491.1, AHF13790.1, trmB, AHF12493.1, AHF12534.1, AHF12535.1, AHF13806.1, AHF13855.1, AHF13856.1, AHF12785.1, AHF12786.1, AHF13857.1, AHF13858.1, AHF13859.1, AHF12966.1, AHF13906.1, AHF13920.1, AHF13298.1, AHF13315.1, AHF13964.1
Mixed, incl. BspA type Leucine rich repeat region, and Glycoside hydrolase family 16: AHF13551.1, AHF13552.1, AHF11892.1, AHF13601.1, AHF13683.1, AHF13721.1, AHF12351.1, AHF13788.1, AHF13789.1, AHF12491.1, AHF13790.1, trmB, AHF12493.1, AHF13855.1, AHF13856.1, AHF12785.1, AHF12786.1, AHF13857.1, AHF13858.1, AHF13859.1, AHF12966.1, AHF13906.1, AHF13298.1, AHF13315.1, AHF13964.1
Mixed, incl. BspA type Leucine rich repeat region, and Glycoside hydrolase family 16: AHF11892.1, AHF13601.1, AHF13683.1, AHF13721.1, AHF12351.1, AHF13855.1, AHF13856.1, AHF12785.1, AHF12786.1, AHF13857.1, AHF13858.1, AHF13859.1, AHF12966.1, AHF13906.1, AHF13298.1
